MapMan bin: Photosynthesis > calvin cycle > ribulose-1,5-bisphosphat carboxylase/oxygenase (RuBisCo) activity > RuBisCo regulation
Species: Brassica rapa
Database: MapMan bin assignment (PLAZA 5.0)
Identifier: 1.2.1.3
Parent bin: Photosynthesis > calvin cycle > ribulose-1,5-bisphosphat carboxylase/oxygenase (RuBisCo) activity
Child terms with annotated genes: Photosynthesis > calvin cycle > ribulose-1,5-bisphosphat carboxylase/oxygenase (RuBisCo) activity > RuBisCo regulation > lysine N-methyltransferase (RbcMT) (1); Photosynthesis > calvin cycle > ribulose-1,5-bisphosphat carboxylase/oxygenase (RuBisCo) activity > RuBisCo regulation > ATP-dependent activase (RCA) (3); Photosynthesis > calvin cycle > ribulose-1,5-bisphosphat carboxylase/oxygenase (RuBisCo) activity > RuBisCo regulation > xylulose-1,5-bisphosphate phosphatase (CbbY) (1); Photosynthesis > calvin cycle > ribulose-1,5-bisphosphat carboxylase/oxygenase (RuBisCo) activity > RuBisCo regulation > carboxy-D-arabinitol-1-phosphatase (CA1PP) (1); Photosynthesis > calvin cycle > ribulose-1,5-bisphosphat carboxylase/oxygenase (RuBisCo) activity > RuBisCo regulation > rbcL-mRNA stability factor (MRL1) (1)

Photosynthesis > calvin cycle > ribulose-1,5-bisphosphat carboxylase/oxygenase (RuBisCo) activity > RuBisCo regulation > lysine N-methyltransferase (RbcMT) (1):
BraA09t41618Z

Photosynthesis > calvin cycle > ribulose-1,5-bisphosphat carboxylase/oxygenase (RuBisCo) activity > RuBisCo regulation > ATP-dependent activase (RCA) (3):
- BraA03t11455Z
- BraA04t18477Z
- BraA05t19634Z

Photosynthesis > calvin cycle > ribulose-1,5-bisphosphat carboxylase/oxygenase (RuBisCo) activity > RuBisCo regulation > xylulose-1,5-bisphosphate phosphatase (CbbY) (1):
- BraA06t25011Z

Photosynthesis > calvin cycle > ribulose-1,5-bisphosphat carboxylase/oxygenase (RuBisCo) activity > RuBisCo regulation > carboxy-D-arabinitol-1-phosphatase (CA1PP) (1):
BraA02t05669Z

Photosynthesis > calvin cycle > ribulose-1,5-bisphosphat carboxylase/oxygenase (RuBisCo) activity > RuBisCo regulation > rbcL-mRNA stability factor (MRL1) (1):
BraA01t00353Z
